A KEGG organism pathway
Organism: Capsella rubella (pink shepherd's-purse) (Eukaryotes > Plants > Eudicots > Mustard family)
Genes are placed on KEGG's reference pathway by orthology. The organism may not use every step.

[Genes]
- 17887132: uncharacterized protein LOC17887132 [K01190; EC 3.2.1.23]
- 17894935: beta-galactosidase 17 isoform X1 [K12309; EC 3.2.1.23]
- 17885638: beta-hexosaminidase 1 [K12373; EC 3.2.1.52]
- 17894857: beta-hexosaminidase 3 [K12373; EC 3.2.1.52]
- 17898396: beta-hexosaminidase 2 [K12373; EC 3.2.1.52]
- 17875478: probable alpha-mannosidase At5g66150 isoform X1 [K01191; EC 3.2.1.24]
- 17883812: probable alpha-mannosidase At5g13980 [K01191; EC 3.2.1.24]
- 17885364: alpha-mannosidase At3g26720 [K01191; EC 3.2.1.24]
- 17883986: cytosolic endo-beta-N-acetylglucosaminidase 1 [K01227; EC 3.2.1.96]
- 17892244: LOW QUALITY PROTEIN: cytosolic endo-beta-N-acetylglucosaminidase 2 [K01227; EC 3.2.1.96]
- 17889443: alpha-L-fucosidase 1 [K01206; EC 3.2.1.51]
- 17894383: alpha-L-fucosidase 3 [K01206; EC 3.2.1.51]
- 17879644: alpha-L-fucosidase 2 [K15923; EC 3.2.1.51]
- 17875909: probable isoaspartyl peptidase/L-asparaginase 3 isoform X1 [K01444; EC 3.5.1.26]
- 17877103: non-lysosomal glucosylceramidase isoform X1 [K17108; EC 3.2.1.45]
- 17883701: non-lysosomal glucosylceramidase isoform X1 [K17108; EC 3.2.1.45]
- 17891339: non-lysosomal glucosylceramidase [K17108; EC 3.2.1.45]
- 17897147: non-lysosomal glucosylceramidase [K17108; EC 3.2.1.45]

This pathway is Other glycan degradation - Capsella rubella (pink shepherd's-purse).
KEGG pathway crb00511
Class: Metabolism > Glycan biosynthesis and metabolism
